Folate transport and metabolism - Ehrlichia japonica
KEGG pathway ehh04981
Organism: Ehrlichia japonica (Prokaryotes > Bacteria > Alphaproteobacteria > Ehrlichia)
Derived from the reference map by orthology, which does not show that the pathway is active here.
Class: Organismal Systems > Digestive system

Genes
- EHF_0267: glycine hydroxymethyltransferase [K00600; EC 2.1.2.1]
- EHF_0484: 5-formyltetrahydrofolate cyclo-ligase [K01934; EC 6.3.3.2]
